Pathway: Thiamine metabolism - Bacteroides faecium
KEGG pathway bfc00730
Organism: Bacteroides faecium (Prokaryotes > Bacteria > Bacteroidota > Bacteroides)
Genes are placed on KEGG's reference pathway by orthology. The organism may not use every step.
Class: Metabolism > Metabolism of cofactors and vitamins

Thiamine biosynthesis, prokaryotes, AIR (+ DXP/tyrosine) => TMP/TPP (module M00127, partly present)
1) Sulfur-carrier protein => Adenylyl-[sulfur-carrier protein]. Reaction R07459. No gene is listed for this step.
2) Adenylyl-[sulfur-carrier protein] => Thiocarboxy-[sulfur-carrier protein]. Reaction R07461. No gene is listed for this step.
3) New starting compound: L-Tyrosine => Iminoglycine. L-Tyrosine + S-Adenosyl-L-methionine + Reduced acceptor <=> Iminoglycine + 4-Cresol + 5'-Deoxyadenosine + L-Methionine + Acceptor (R10246, EC 4.1.99.19). Catalysed by 2-iminoacetate synthase: thiH (BacF7301_19625), hydG (BacF7301_24095).
4) 1-Deoxy-D-xylulose 5-phosphate + Iminoglycine + Thiocarboxy-[sulfur-carrier protein] => 2-[(2R,5Z)-2-Carboxy-4-methylthiazol-5(2H)-ylidene]ethyl phosphate. 1-Deoxy-D-xylulose 5-phosphate + Iminoglycine + Thiocarboxy-[sulfur-carrier protein] <=> 2-[(2R,5Z)-2-Carboxy-4-methylthiazol-5(2H)-ylidene]ethyl phosphate + Sulfur-carrier protein + 2 H2O (R10247, EC 2.8.1.10). Catalysed by thiazole synthase: BacF7301_19615.
5) 2-[(2R,5Z)-2-Carboxy-4-methylthiazol-5(2H)-ylidene]ethyl phosphate => 2-(2-Carboxy-4-methylthiazol-5-yl)ethyl phosphate. Reaction R09977. No gene is listed for this step.
6) New starting compound: Aminoimidazole ribotide => 4-Amino-2-methyl-5-(phosphooxymethyl)pyrimidine. Aminoimidazole ribotide + S-Adenosyl-L-methionine <=> 4-Amino-2-methyl-5-(phosphooxymethyl)pyrimidine + 5'-Deoxyadenosine + L-Methionine + Formate + CO (R03472, EC 4.1.99.17). Catalysed by phosphomethylpyrimidine synthase: thiC (BacF7301_19620).
7) 4-Amino-2-methyl-5-(phosphooxymethyl)pyrimidine => 4-Amino-5-hydroxymethyl-2-methylpyrimidine diphosphate. ATP + 4-Amino-2-methyl-5-(phosphooxymethyl)pyrimidine <=> ADP + 4-Amino-5-hydroxymethyl-2-methylpyrimidine diphosphate (R04509, EC 2.7.4.7). Catalysed by hydroxymethylpyrimidine/phosphomethylpyrimidine kinase: thiD (BacF7301_18630).
8) 4-Amino-5-hydroxymethyl-2-methylpyrimidine diphosphate + 2-(2-Carboxy-4-methylthiazol-5-yl)ethyl phosphate => Thiamin monophosphate. 4-Amino-5-hydroxymethyl-2-methylpyrimidine diphosphate + 2-(2-Carboxy-4-methylthiazol-5-yl)ethyl phosphate <=> Thiamin monophosphate + Diphosphate + CO2 (R10712, EC 2.5.1.3). Catalysed by thiamine-phosphate pyrophosphorylase: BacF7301_19610, BacF7301_19635.
9) Thiamin monophosphate => Thiamin diphosphate. ATP + Thiamin monophosphate <=> ADP + Thiamin diphosphate (R00617, EC 2.7.4.16). Catalysed by thiamine-monophosphate kinase: thiL (BacF7301_24315).

Thiamine salvage pathway, HMP/HET => TMP (module M00899, partly present)
1) 5-(2-Hydroxyethyl)-4-methylthiazole => 4-Methyl-5-(2-phosphooxyethyl)thiazole. Reaction R04448. No gene is listed for this step.
2) New starting compound: 4-Amino-5-hydroxymethyl-2-methylpyrimidine => 4-Amino-2-methyl-5-(phosphooxymethyl)pyrimidine. ATP + 4-Amino-5-hydroxymethyl-2-methylpyrimidine <=> ADP + 4-Amino-2-methyl-5-(phosphooxymethyl)pyrimidine (R03471, EC 2.7.1.49). Catalysed by hydroxymethylpyrimidine/phosphomethylpyrimidine kinase: thiD.
3) 4-Amino-2-methyl-5-(phosphooxymethyl)pyrimidine => 4-Amino-5-hydroxymethyl-2-methylpyrimidine diphosphate. Reaction R04509 (thiD), as in step 7 of module M00127.
4) 4-Amino-5-hydroxymethyl-2-methylpyrimidine diphosphate + 4-Methyl-5-(2-phosphooxyethyl)thiazole => Thiamin monophosphate. 4-Amino-5-hydroxymethyl-2-methylpyrimidine diphosphate + 4-Methyl-5-(2-phosphooxyethyl)thiazole <=> Diphosphate + Thiamin monophosphate (R03223, EC 2.5.1.3). Catalysed by thiamine-phosphate pyrophosphorylase: BacF7301_19610, BacF7301_19635.

Further reactions
  Thiamin monophosphate => Thiamine. Thiamin monophosphate + H2O <=> Thiamine + Orthophosphate (R02135, EC 3.1.3.1, 3.1.3.100). Catalysed by alkaline phosphatase: BacF7301_08020, BacF7301_09435; ribosome biogenesis GTPase / thiamine phosphate phosphatase: rsgA (BacF7301_21950), rsgA (BacF7301_00530).
  Thiamine => Thiamin diphosphate. ATP + Thiamine <=> AMP + Thiamin diphosphate (R00619, EC 2.7.6.2). Catalysed by thiamine pyrophosphokinase: BacF7301_01025.
  Thiamin diphosphate => Thiamin monophosphate. Thiamin diphosphate + H2O <=> Thiamin monophosphate + Orthophosphate (R00615, EC 3.6.1.-). Catalysed by ribosome biogenesis GTPase / thiamine phosphate phosphatase: rsgA.
  Thiamin diphosphate => Thiamin triphosphate. Thiamin diphosphate + ADP <=> Thiamin triphosphate + AMP (R11319, EC 2.7.4.3). Catalysed by adenylate kinase: BacF7301_11760.
  D-Glyceraldehyde 3-phosphate + Pyruvate => 1-Deoxy-D-xylulose 5-phosphate. Pyruvate + D-Glyceraldehyde 3-phosphate <=> 1-Deoxy-D-xylulose 5-phosphate + CO2 (R05636, EC 2.2.1.7). Catalysed by 1-deoxy-D-xylulose-5-phosphate synthase: BacF7301_10110, BacF7301_21750.
  [Enzyme]-cysteine + L-Cysteine => [Enzyme]-S-sulfanylcysteine. [Enzyme]-cysteine + L-Cysteine <=> [Enzyme]-S-sulfanylcysteine + L-Alanine (R07460, EC 2.8.1.7). Catalysed by cysteine desulfurase: BacF7301_12670.
